Regulon: ONIVA12G00410 targets
Species: Oryza nivara
Database: PlantRegMap
Method: promoter scan with the factor's binding motif, no further support

Genes with the motif in their promoter (913):
EPlONIG00000000063, EPlONIG00000000182, EPlONIG00000000200, EPlONIG00000000247, EPlONIG00000000253, EPlONIG00000000254, EPlONIG00000000255, EPlONIG00000000256, EPlONIG00000000257, EPlONIG00000000285, EPlONIG00000000315, EPlONIG00000000341, EPlONIG00000000366, EPlONIG00000000369, EPlONIG00000000395, EPlONIG00000000460, EPlONIG00000000461, EPlONIG00000000496, EPlONIG00000000506, EPlONIG00000000538, EPlONIG00000000544, EPlONIG00000000584, EPlONIG00000000590, EPlONIG00000000591, EPlONIG00000000599,
EPlONIG00000000727, EPlONIG00000000731, EPlONIG00000000732, EPlONIG00000000734, EPlONIG00000000736, EPlONIG00000000743, EPlONIG00000000759, EPlONIG00000000760, EPlONIG00000000772, EPlONIG00000000825, EPlONIG00000000914, EPlONIG00000000929, EPlONIG00000000961, EPlONIG00000001038, EPlONIG00000001052, EPlONIG00000001054, EPlONIG00000001190, EPlONIG00000001243, EPlONIG00000001260, EPlONIG00000001279, EPlONIG00000001295, EPlONIG00000001296, EPlONIG00000001312, EPlONIG00000001375, EPlONIG00000001400,
EPlONIG00000001410, EPlONIG00000001430, EPlONIG00000001450, EPlONIG00000001493, EPlONIG00000001534, EPlONIG00000001591, EPlONIG00000001603, EPlONIG00000001649, EPlONIG00000001669, EPlONIG00000001684, EPlONIG00000001728, EPlONIG00000001787, EPlONIG00000001840, EPlONIG00000001876, EPlONIG00000001906, EPlONIG00000001909, EPlONIG00000001915, EPlONIG00000001939, ONIVA01G00060, ONIVA01G00600, ONIVA01G00610, ONIVA01G00970, ONIVA01G01140, ONIVA01G01850, ONIVA01G01990,
ONIVA01G02130, ONIVA01G03080, ONIVA01G03120, ONIVA01G03140, ONIVA01G04560, ONIVA01G04990, ONIVA01G05300, ONIVA01G05340, ONIVA01G06090, ONIVA01G06580, ONIVA01G07830, ONIVA01G07870, ONIVA01G09710, ONIVA01G10170, ONIVA01G10240, ONIVA01G10770, ONIVA01G10790, ONIVA01G11390, ONIVA01G11940, ONIVA01G12340, ONIVA01G13780, ONIVA01G13970, ONIVA01G14060, ONIVA01G15480, ONIVA01G15760,
ONIVA01G16240, ONIVA01G16370, ONIVA01G16920, ONIVA01G17150, ONIVA01G17330, ONIVA01G17940, ONIVA01G18210, ONIVA01G18330, ONIVA01G19260, ONIVA01G19380, ONIVA01G19610, ONIVA01G20110, ONIVA01G20230, ONIVA01G21050, ONIVA01G21620, ONIVA01G21800, ONIVA01G22430, ONIVA01G22550, ONIVA01G23470, ONIVA01G23480, ONIVA01G23910, ONIVA01G23960, ONIVA01G24060, ONIVA01G24150, ONIVA01G24230,
ONIVA01G24260, ONIVA01G24380, ONIVA01G24480, ONIVA01G24680, ONIVA01G24730, ONIVA01G24880, ONIVA01G24980, ONIVA01G25500, ONIVA01G25930, ONIVA01G26810, ONIVA01G26960, ONIVA01G27270, ONIVA01G27510, ONIVA01G27590, ONIVA01G27830, ONIVA01G27920, ONIVA01G28620, ONIVA01G28850, ONIVA01G29820, ONIVA01G29830, ONIVA01G30060, ONIVA01G30800, ONIVA01G31470, ONIVA01G32050, ONIVA01G32560,
ONIVA01G32730, ONIVA01G33590, ONIVA01G34880, ONIVA01G35470, ONIVA01G35940, ONIVA01G36340, ONIVA01G36440, ONIVA01G36580, ONIVA01G36660, ONIVA01G37210, ONIVA01G37440, ONIVA01G37800, ONIVA01G38790, ONIVA01G39450, ONIVA01G39540, ONIVA01G40200, ONIVA01G40380, ONIVA01G40580, ONIVA01G40820, ONIVA01G41740, ONIVA01G41860, ONIVA01G42310, ONIVA01G43370, ONIVA01G43880, ONIVA01G43930,
ONIVA01G44470, ONIVA01G45080, ONIVA01G45660, ONIVA01G45670, ONIVA01G45700, ONIVA01G46100, ONIVA01G46140, ONIVA01G47970, ONIVA01G48290, ONIVA01G48360, ONIVA01G48900, ONIVA01G49110, ONIVA01G50080, ONIVA01G50400, ONIVA01G50410, ONIVA01G50640, ONIVA01G51340, ONIVA01G51540, ONIVA02G00210, ONIVA02G00280, ONIVA02G00560, ONIVA02G01470, ONIVA02G01660, ONIVA02G01820, ONIVA02G02030,
ONIVA02G02160, ONIVA02G02540, ONIVA02G03150, ONIVA02G03780, ONIVA02G03800, ONIVA02G04800, ONIVA02G05000, ONIVA02G05950, ONIVA02G06640, ONIVA02G06710, ONIVA02G07200, ONIVA02G07270, ONIVA02G07280, ONIVA02G07450, ONIVA02G07590, ONIVA02G07770, ONIVA02G08130, ONIVA02G08920, ONIVA02G09020, ONIVA02G09270, ONIVA02G09650, ONIVA02G09950, ONIVA02G10090, ONIVA02G10720, ONIVA02G11060,
ONIVA02G11750, ONIVA02G12020, ONIVA02G12540, ONIVA02G12650, ONIVA02G13360, ONIVA02G14040, ONIVA02G16240, ONIVA02G16530, ONIVA02G16560, ONIVA02G17360, ONIVA02G17780, ONIVA02G17790, ONIVA02G17850, ONIVA02G18490, ONIVA02G18560, ONIVA02G20520, ONIVA02G20730, ONIVA02G20980, ONIVA02G21710, ONIVA02G21870, ONIVA02G22040, ONIVA02G22280, ONIVA02G22480, ONIVA02G22610, ONIVA02G23170,
ONIVA02G24190, ONIVA02G25250, ONIVA02G25850, ONIVA02G25950, ONIVA02G26070, ONIVA02G26480, ONIVA02G27910, ONIVA02G28150, ONIVA02G28730, ONIVA02G30100, ONIVA02G30560, ONIVA02G30800, ONIVA02G31170, ONIVA02G31930, ONIVA02G32590, ONIVA02G33640, ONIVA02G35380, ONIVA02G35590, ONIVA02G35830, ONIVA02G35840, ONIVA02G35850, ONIVA02G36610, ONIVA02G37760, ONIVA02G38090, ONIVA02G38480,
ONIVA02G38520, ONIVA02G38760, ONIVA02G39580, ONIVA02G39900, ONIVA02G39910, ONIVA02G39960, ONIVA02G40620, ONIVA03G00480, ONIVA03G00610, ONIVA03G01580, ONIVA03G02060, ONIVA03G02580, ONIVA03G04370, ONIVA03G05210, ONIVA03G06160, ONIVA03G06280, ONIVA03G06950, ONIVA03G07110, ONIVA03G07300, ONIVA03G07340, ONIVA03G07830, ONIVA03G08040, ONIVA03G08500, ONIVA03G08710, ONIVA03G08870,
ONIVA03G09410, ONIVA03G10220, ONIVA03G10260, ONIVA03G10700, ONIVA03G11700, ONIVA03G11960, ONIVA03G12000, ONIVA03G12110, ONIVA03G13100, ONIVA03G13220, ONIVA03G13290, ONIVA03G13390, ONIVA03G13410, ONIVA03G14130, ONIVA03G14430, ONIVA03G16380, ONIVA03G17250, ONIVA03G17260, ONIVA03G17300, ONIVA03G17320, ONIVA03G18400, ONIVA03G18570, ONIVA03G19760, ONIVA03G19870, ONIVA03G19920,
ONIVA03G20020, ONIVA03G20040, ONIVA03G20500, ONIVA03G21340, ONIVA03G21370, ONIVA03G21520, ONIVA03G21750, ONIVA03G21890, ONIVA03G21910, ONIVA03G22270, ONIVA03G22410, ONIVA03G22920, ONIVA03G22980, ONIVA03G23040, ONIVA03G24690, ONIVA03G24880, ONIVA03G24930, ONIVA03G25500, ONIVA03G26460, ONIVA03G28260, ONIVA03G28900, ONIVA03G28940, ONIVA03G28980, ONIVA03G29230, ONIVA03G29290,
ONIVA03G29960, ONIVA03G31400, ONIVA03G31470, ONIVA03G33130, ONIVA03G33260, ONIVA03G34060, ONIVA03G34080, ONIVA03G34830, ONIVA03G35400, ONIVA03G36590, ONIVA03G36730, ONIVA03G36860, ONIVA03G38640, ONIVA03G38960, ONIVA03G39010, ONIVA03G39330, ONIVA03G39370, ONIVA03G39770, ONIVA03G40900, ONIVA03G42670, ONIVA03G42820, ONIVA03G43040, ONIVA03G43050, ONIVA03G43250, ONIVA03G43620,
ONIVA03G43890, ONIVA04G02150, ONIVA04G02220, ONIVA04G02400, ONIVA04G02470, ONIVA04G03050, ONIVA04G03130, ONIVA04G04820, ONIVA04G04920, ONIVA04G05270, ONIVA04G05900, ONIVA04G06620, ONIVA04G07110, ONIVA04G07500, ONIVA04G08200, ONIVA04G08480, ONIVA04G08540, ONIVA04G08550, ONIVA04G08780, ONIVA04G08800, ONIVA04G08870, ONIVA04G09320, ONIVA04G10120, ONIVA04G12180, ONIVA04G12490,
ONIVA04G12590, ONIVA04G12770, ONIVA04G13070, ONIVA04G13670, ONIVA04G14990, ONIVA04G15910, ONIVA04G16160, ONIVA04G17090, ONIVA04G17760, ONIVA04G17920, ONIVA04G18100, ONIVA04G18110, ONIVA04G18610, ONIVA04G19080, ONIVA04G19620, ONIVA04G20420, ONIVA04G20710, ONIVA04G23760, ONIVA04G24460, ONIVA04G24940, ONIVA04G24980, ONIVA04G25010, ONIVA04G25550, ONIVA04G25690, ONIVA04G26280,
ONIVA04G26460, ONIVA04G26560, ONIVA04G27980, ONIVA04G28380, ONIVA04G28960, ONIVA04G29080, ONIVA04G29150, ONIVA05G00270, ONIVA05G00350, ONIVA05G00420, ONIVA05G00470, ONIVA05G00730, ONIVA05G00940, ONIVA05G01560, ONIVA05G01570, ONIVA05G02140, ONIVA05G02340, ONIVA05G02660, ONIVA05G02770, ONIVA05G03170, ONIVA05G03310, ONIVA05G04650, ONIVA05G05340, ONIVA05G05350, ONIVA05G05420,
ONIVA05G06970, ONIVA05G07560, ONIVA05G08060, ONIVA05G09150, ONIVA05G09460, ONIVA05G09570, ONIVA05G09690, ONIVA05G09820, ONIVA05G10030, ONIVA05G10170, ONIVA05G10230, ONIVA05G10500, ONIVA05G11090, ONIVA05G11200, ONIVA05G11500, ONIVA05G11620, ONIVA05G11630, ONIVA05G11700, ONIVA05G12900, ONIVA05G12910, ONIVA05G13370, ONIVA05G13520, ONIVA05G13780, ONIVA05G14420, ONIVA05G14450,
ONIVA05G16790, ONIVA05G17750, ONIVA05G18880, ONIVA05G19050, ONIVA05G19480, ONIVA05G19540, ONIVA05G20820, ONIVA05G21830, ONIVA05G21870, ONIVA05G22710, ONIVA05G22870, ONIVA05G23060, ONIVA05G23350, ONIVA05G23620, ONIVA05G23720, ONIVA05G24150, ONIVA05G24480, ONIVA05G24820, ONIVA05G25450, ONIVA05G26160, ONIVA05G27570, ONIVA05G28340, ONIVA05G29100, ONIVA05G29270, ONIVA05G29590,
ONIVA06G00190, ONIVA06G00350, ONIVA06G00560, ONIVA06G00820, ONIVA06G01060, ONIVA06G01190, ONIVA06G01900, ONIVA06G02490, ONIVA06G02750, ONIVA06G02830, ONIVA06G02890, ONIVA06G02990, ONIVA06G03470, ONIVA06G03730, ONIVA06G03880, ONIVA06G03890, ONIVA06G04050, ONIVA06G04090, ONIVA06G04860, ONIVA06G05570, ONIVA06G06080, ONIVA06G06760, ONIVA06G07890, ONIVA06G08160, ONIVA06G09150,
ONIVA06G09220, ONIVA06G09240, ONIVA06G10240, ONIVA06G11910, ONIVA06G12070, ONIVA06G12610, ONIVA06G13410, ONIVA06G14200, ONIVA06G14450, ONIVA06G15350, ONIVA06G16040, ONIVA06G16050, ONIVA06G16480, ONIVA06G17240, ONIVA06G17380, ONIVA06G17920, ONIVA06G19250, ONIVA06G19450, ONIVA06G19480, ONIVA06G19830, ONIVA06G20240, ONIVA06G20900, ONIVA06G21070, ONIVA06G21120, ONIVA06G22520,
ONIVA06G22550, ONIVA06G22960, ONIVA06G23380, ONIVA06G23690, ONIVA06G23700, ONIVA06G23900, ONIVA06G25560, ONIVA06G25840, ONIVA06G26850, ONIVA06G26880, ONIVA06G26900, ONIVA06G27230, ONIVA06G27780, ONIVA06G28290, ONIVA06G28710, ONIVA06G28730, ONIVA06G29210, ONIVA06G29220, ONIVA06G29530, ONIVA06G29740, ONIVA06G29840, ONIVA06G29880, ONIVA06G30140, ONIVA06G30390, ONIVA06G30410,
ONIVA06G30690, ONIVA06G30740, ONIVA06G30810, ONIVA07G00130, ONIVA07G00240, ONIVA07G00260, ONIVA07G00560, ONIVA07G00600, ONIVA07G01020, ONIVA07G01120, ONIVA07G02180, ONIVA07G02660, ONIVA07G02910, ONIVA07G02940, ONIVA07G03150, ONIVA07G05620, ONIVA07G06960, ONIVA07G07110, ONIVA07G07390, ONIVA07G08020, ONIVA07G08270, ONIVA07G08480, ONIVA07G08620, ONIVA07G09220, ONIVA07G09360,
ONIVA07G09450, ONIVA07G09930, ONIVA07G09940, ONIVA07G10340, ONIVA07G10800, ONIVA07G10920, ONIVA07G11640, ONIVA07G11690, ONIVA07G12160, ONIVA07G12450, ONIVA07G12700, ONIVA07G12750, ONIVA07G12860, ONIVA07G13240, ONIVA07G13300, ONIVA07G13770, ONIVA07G14450, ONIVA07G14530, ONIVA07G14540, ONIVA07G15100, ONIVA07G15350, ONIVA07G15670, ONIVA07G15880, ONIVA07G16430, ONIVA07G16460,
ONIVA07G16860, ONIVA07G16870, ONIVA07G18320, ONIVA07G18480, ONIVA07G18490, ONIVA07G18630, ONIVA07G19550, ONIVA07G20160, ONIVA07G20500, ONIVA07G21180, ONIVA07G21330, ONIVA07G21710, ONIVA07G21990, ONIVA07G22340, ONIVA07G22540, ONIVA07G22630, ONIVA07G23130, ONIVA07G23380, ONIVA07G23700, ONIVA07G23800, ONIVA07G24460, ONIVA07G24480, ONIVA07G25420, ONIVA07G25760, ONIVA07G25880,
ONIVA07G25890, ONIVA08G00090, ONIVA08G01120, ONIVA08G01300, ONIVA08G01850, ONIVA08G03750, ONIVA08G03950, ONIVA08G04280, ONIVA08G04350, ONIVA08G04460, ONIVA08G04740, ONIVA08G04920, ONIVA08G05730, ONIVA08G05750, ONIVA08G06300, ONIVA08G06670, ONIVA08G06990, ONIVA08G07700, ONIVA08G08410, ONIVA08G09450, ONIVA08G09760, ONIVA08G10190, ONIVA08G10410, ONIVA08G10420, ONIVA08G10550,
ONIVA08G10980, ONIVA08G11050, ONIVA08G11820, ONIVA08G13190, ONIVA08G13220, ONIVA08G13400, ONIVA08G13920, ONIVA08G14500, ONIVA08G14710, ONIVA08G14980, ONIVA08G16040, ONIVA08G16590, ONIVA08G16780, ONIVA08G17260, ONIVA08G17730, ONIVA08G18020, ONIVA08G18070, ONIVA08G18140, ONIVA08G18250, ONIVA08G18530, ONIVA08G18660, ONIVA08G21110, ONIVA08G21720, ONIVA08G21850, ONIVA08G22060,
ONIVA08G22520, ONIVA08G22980, ONIVA08G23150, ONIVA08G23200, ONIVA08G23400, ONIVA08G23440, ONIVA08G24050, ONIVA08G25090, ONIVA08G25120, ONIVA08G25140, ONIVA08G25380, ONIVA08G25680, ONIVA08G26770, ONIVA09G00130, ONIVA09G00200, ONIVA09G00990, ONIVA09G01970, ONIVA09G02400, ONIVA09G02870, ONIVA09G03700, ONIVA09G03820, ONIVA09G05200, ONIVA09G05500, ONIVA09G05610, ONIVA09G06260,
ONIVA09G06550, ONIVA09G06570, ONIVA09G07720, ONIVA09G08050, ONIVA09G08100, ONIVA09G08440, ONIVA09G08590, ONIVA09G10140, ONIVA09G11060, ONIVA09G12570, ONIVA09G12610, ONIVA09G12650, ONIVA09G13410, ONIVA09G13930, ONIVA09G14410, ONIVA09G14480, ONIVA09G14630, ONIVA09G14960, ONIVA09G15020, ONIVA09G15030, ONIVA09G15250, ONIVA09G15430, ONIVA09G15780, ONIVA09G16810, ONIVA09G17200,
ONIVA09G17210, ONIVA09G17230, ONIVA09G17710, ONIVA09G19290, ONIVA09G19300, ONIVA09G20680, ONIVA09G20780, ONIVA10G00320, ONIVA10G00590, ONIVA10G00630, ONIVA10G01040, ONIVA10G01070, ONIVA10G01530, ONIVA10G01590, ONIVA10G02190, ONIVA10G02370, ONIVA10G02620, ONIVA10G02990, ONIVA10G03420, ONIVA10G04740, ONIVA10G06320, ONIVA10G06390, ONIVA10G06450, ONIVA10G06660, ONIVA10G07920,
ONIVA10G08100, ONIVA10G08620, ONIVA10G08810, ONIVA10G09530, ONIVA10G10640, ONIVA10G10770, ONIVA10G11240, ONIVA10G11330, ONIVA10G11970, ONIVA10G12260, ONIVA10G12430, ONIVA10G13070, ONIVA10G13150, ONIVA10G13310, ONIVA10G13400, ONIVA10G14120, ONIVA10G14130, ONIVA10G14380, ONIVA10G14410, ONIVA10G14980, ONIVA10G16000, ONIVA10G16720, ONIVA10G16930, ONIVA10G17760, ONIVA10G17790,
ONIVA10G18160, ONIVA10G18540, ONIVA10G18960, ONIVA10G19060, ONIVA10G19160, ONIVA10G19590, ONIVA10G20170, ONIVA10G20320, ONIVA10G20520, ONIVA10G21680, ONIVA10G22100, ONIVA11G00010, ONIVA11G00380, ONIVA11G00520, ONIVA11G00740, ONIVA11G00880, ONIVA11G01190, ONIVA11G01570, ONIVA11G02310, ONIVA11G02380, ONIVA11G03160, ONIVA11G04080, ONIVA11G04530, ONIVA11G04580, ONIVA11G04700,
ONIVA11G05060, ONIVA11G05300, ONIVA11G05660, ONIVA11G07470, ONIVA11G07510, ONIVA11G07570, ONIVA11G07840, ONIVA11G08030, ONIVA11G08480, ONIVA11G09700, ONIVA11G09850, ONIVA11G10850, ONIVA11G11680, ONIVA11G11740, ONIVA11G12310, ONIVA11G12320, ONIVA11G12360, ONIVA11G12550, ONIVA11G13840, ONIVA11G14570, ONIVA11G14860, ONIVA11G14980, ONIVA11G14990, ONIVA11G15190, ONIVA11G15940,
ONIVA11G16330, ONIVA11G17110, ONIVA11G17390, ONIVA11G17960, ONIVA11G18010, ONIVA11G18020, ONIVA11G18160, ONIVA11G18260, ONIVA11G18350, ONIVA11G19570, ONIVA11G19950, ONIVA11G20150, ONIVA11G21370, ONIVA11G22050, ONIVA11G22180, ONIVA11G22460, ONIVA11G23020, ONIVA11G23410, ONIVA12G00010, ONIVA12G00580, ONIVA12G00840, ONIVA12G01120, ONIVA12G01170, ONIVA12G01180, ONIVA12G02630,
ONIVA12G02780, ONIVA12G03830, ONIVA12G04800, ONIVA12G05320, ONIVA12G07090, ONIVA12G07130, ONIVA12G07200, ONIVA12G07640, ONIVA12G07740, ONIVA12G07900, ONIVA12G08050, ONIVA12G08320, ONIVA12G09170, ONIVA12G09550, ONIVA12G10380, ONIVA12G10820, ONIVA12G11670, ONIVA12G11740, ONIVA12G12040, ONIVA12G12080, ONIVA12G12510, ONIVA12G12750, ONIVA12G13670, ONIVA12G14940, ONIVA12G14990,
ONIVA12G15330, ONIVA12G16290, ONIVA12G16330, ONIVA12G16390, ONIVA12G16400, ONIVA12G16820, ONIVA12G17450, ONIVA12G17470, ONIVA12G17640, ONIVA12G17790, ONIVA12G17870, ONIVA12G18080, ONIVA12G18650
